A KEGG organism pathway
Organism: Microbacterium hominis (Prokaryotes > Bacteria > Actinomycetota > Microbacterium)
Projected from a reference pathway through KEGG orthologs, so not all of it need apply to this organism.
Only part of this genome's gene assignments is listed here.

Genes
- ffs (CXR34_05115): signal recognition particle 4.5S RNA [K01983]
- secD (CXR34_10765): preprotein translocase subunit SecD [K03072]
- tatC (CXR34_11155): sec-independent protein translocase protein TatC [K03118]

This pathway is Protein export - Microbacterium hominis.
KEGG pathway mhos03060
Class: Genetic Information Processing > Folding, sorting and degradation

The protein export is the active transport of proteins from the cytoplasm to the exterior of the cell, or to the periplasmic compartment in Gram-negative bacteria. The sec dependent pathway is the general protein export system that transports newly synthesized proteins into or across the cell membrane. The translocation channel is formed from a conserved trimeric membrane protein complex, called the Sec61/SecY complex. The twin-arginine translocation (Tat) pathway is another protein transport system that transports folded proteins in bacteria, archaea, and chloroplasts. Many Tat systems comprise three functionally different membrane proteins, TatA, TatB, and TatC, but TatA and TatE seem to have overlapping functions, with TatA having by far the more important role.
